Base excision repair - Acetobacter orientalis
KEGG pathway aot03410
Organism: Acetobacter orientalis (Prokaryotes > Bacteria > Alphaproteobacteria > Acetobacter)
The steps and any description are KEGG's general ones. This genome's genes are matched to them by orthology.
Class: Genetic Information Processing > Replication and repair

[Genes]
  AcetOri_orf03374: endonuclease III [K10773; EC 3.2.2.-, 4.2.99.18]
  AcetOri_orf03370: DNA glycosylase A/G-specific MutY [K03575; EC 3.2.2.31]
  AcetOri_orf00478: DNA-formamidopyrimidine glycosylase [K10563; EC 3.2.2.23, 4.2.99.18]
  AcetOri_orf02759: DNA-3-methyladenine glycosylase [K01246; EC 3.2.2.20]
  AcetOri_orf01107: DNA polymerase [K21929; EC 3.2.2.27]
  AcetOri_orf02046: DNA polymerase [K21929; EC 3.2.2.27]
  AcetOri_orf00216: exodeoxyribonuclease III [K01142; EC 3.1.11.2]
  AcetOri_orf01883: exodeoxyribonuclease III [K01142; EC 3.1.11.2]
  AcetOri_orf01803: single-stranded-DNA-specific exonuclease RecJ [K07462; EC 3.1.-.-]
  AcetOri_orf01804: single-stranded-DNA-specific exonuclease RecJ [K07462; EC 3.1.-.-]
  AcetOri_orf04675: DNA ligase (NAD(+)) LigA [K01972; EC 6.5.1.2]
